EMBL GEMs Streptomyces roseoverticillatus NRRL B 3500: Methionine Metabolism
Organism: Streptomyces roseoverticillatus NRRL B 3500
18 reactions and 13 genes.
The model file names no subsystems; reactions are grouped by the subsystem or pathway that their identifiers have in BiGG, VMH, KEGG or MetaCyc, so a group may be only a fragment of its pathway.

1. Homoserine O trans acetylase (HSERTA), EC 2.3.1.31
   Acetyl-CoA + L-Homoserine <=> CoA + O Acetyl L homoserine  (cytosol)
   Genes: WP_030365735.1

2. O acetylhomoserine  thiol  lyase (AHSERL2), EC 2.5.1.49
   Hydrogen sulfide + O Acetyl L homoserine => Acetate + H+ + L-Homocysteine  (cytosol)

3. Adenosylhomocysteinase (AHCi), EC 3.3.1.1
   S-Adenosyl-L-homocysteine + H2O <=> Adenosine + L-Homocysteine  (cytosol)
   Genes: WP_030365247.1

4. Cystathionine beta synthase (CYSTS), EC 4.2.1.22
   L-Homocysteine + L-Serine => L-Cystathionine + H2O  (cytosol)
   Genes: WP_030365189.1

5. Cystathionine g lyase (CYSTGL), EC 4.4.1.1
   L-Cystathionine + H2O => 2-Oxobutanoate + L-Cysteine + Ammonium  (cytosol)
   Genes: WP_043189175.1

6. O-succinylhomoserine lyase (L-cysteine) (SHSL1), EC 2.5.1.48
   L-Cysteine + O-Succinyl-L-homoserine => L-Cystathionine + H+ + Succinate  (cytosol)
   Genes: WP_043189175.1

7. Cystathionine b-lyase (CYSTL), EC 4.4.1.8
   L-Cystathionine + H2O => L-Homocysteine + Ammonium + Pyruvate  (cytosol)
   Genes: WP_030364138.1

8. Homocysteine S-methyltransferase (HCYSMT), EC 2.1.1.10
   S-Adenosyl-L-methionine + L-Homocysteine => S-Adenosyl-L-homocysteine + H+ + L-Methionine  (cytosol)
   Genes: WP_030365989.1 or WP_030368536.1

9. Cytosine 5 methyltransferase (CYTOM), EC 2.1.1.37
   S-Adenosyl-L-methionine + Cytosine <=> S-Adenosyl-L-homocysteine + H+ + 5-Methylcytosine  (cytosol)

10. Methionine adenosyltransferase (METAT), EC 2.5.1.6
   ATP + H2O + L-Methionine => S-Adenosyl-L-methionine + Phosphate + Diphosphate  (cytosol)
   Genes: WP_030365339.1

11. Methionine oxidation (spontaneous) (METOX1s)
   Hydrogen peroxide + L-Methionine => H2O + L-Methionine Sulfoxide  (cytosol)
   Genes: none (spontaneous)

12. L-methionine-S-oxide reductase (METSOXR1), EC 1.8.4.14
   L-Methionine Sulfoxide + Reduced thioredoxin => H2O + L-Methionine + Oxidized thioredoxin  (cytosol)
   Genes: (WP_030366836.1 and WP_030367475.1) or (WP_030367475.1 and WP_030368841.1)

13. Methionine oxidation 2 (spontaneous) (METOX2s)
   Hydrogen peroxide + L-Methionine => H2O + L-methionine-R-sulfoxide  (cytosol)
   Genes: none (spontaneous)

14. L-methionine-R-sulfoxide reductase (METSOXR2), EC 1.8.4.14
   L-methionine-R-sulfoxide + Reduced thioredoxin => H2O + L-Methionine + Oxidized thioredoxin  (cytosol)
   Genes: WP_030369380.1

15. Methionine synthase (METS), EC 2.1.1.13
   5-Methyltetrahydrofolate + L-Homocysteine => H+ + L-Methionine + 5,6,7,8-Tetrahydrofolate  (cytosol)
   Genes: WP_030367617.1

16. Homoserine O-succinyltransferase (HSST), EC 2.3.1.46
   L-Homoserine + Succinyl-CoA => CoA + O-Succinyl-L-homoserine  (cytosol)

17. O-succinylhomoserine lyase (H2S) (SHSL2r), EC 2.5.1.48
   Hydrogen sulfide + O-Succinyl-L-homoserine => H+ + L-Homocysteine + Succinate  (cytosol)
   Genes: WP_043189175.1

18. O succinylhomoserine lyase  elimination   reversible (SHSL4r), EC 4.2.99.9
   H2O + O-Succinyl-L-homoserine => 2-Oxobutanoate + H+ + Ammonium + Succinate  (cytosol)
   Genes: WP_043189175.1